Organism: Cavenderia fasciculata. Proteins placed by automatic annotation (unreviewed entries).

Sub-pathway: protein N(6)-(lipoyl)lysine from lipoate
Step 1 of 2: lipoate--protein ligase (EC 6.3.1.20). Genes: DFA_11258 (F4QFP4)
  L-lysyl-[lipoyl-carrier protein] + (R)-lipoate + ATP = N(6)-[(R)-lipoyl]-L-lysyl-[lipoyl-carrier protein] + AMP + diphosphate + H(+) [RHEA:49288]

Pathway: protein lipoylation via exogenous pathway (protein modification) in Cavenderia fasciculata.
